Riboflavin/FAD biosynthesis in Fannyhessea vaginae FDAARGOS 934

Genome GCF_016026575.1 (Actinomycetota); 1 of 12 orthologous groups present.

- RibF1, FAD synthase (COG0196; EC 2.7.7.2): I6G91_RS01605 (WP_232236040.1, 432 aa)
  FMN + ATP + H(+) = FAD + diphosphate
Not found in this genome: ribA (COG0807), gch3 (COG2429), ArfB (COG1402), RibD1 (COG0117), RibD2 (COG1985), RibB (COG0108), RibE (COG0054), RibC (COG0307), RibCA (COG1731), RifK (COG1339), RibL (COG0615)
